One subsystem of AGORA2 Burkholderia cenocepacia J2315, a genome-scale metabolic model of Burkholderia cenocepacia J2315, version 2.01: 13 reactions and 36 genes.

reaction | equation | compartment | EC | gene rule | PMID
Alanine glyoxylate aminotransferase (irreversible) | L-alanine + glyoxylate → Glycine + Pyruvate | cytosol | 2.6.1.44 | QU43_RS52605 and unknown gene | -
ala-L[c]:3-oxopropanoate aminotransferase | 2-methyl-3-oxopropanoate + L-alanine ⇌ (S)-3-aminoisobutyric acid + Pyruvate | cytosol | 2.6.1.18 | QU43_RS69360 or QU43_RS39550 or QU43_RS61565 or QU43_RS47810 | -
L-alanine dehydrogenase | L-alanine + H2O + NAD+ → H+ + NADH + Ammonium + Pyruvate | cytosol | 1.4.1.1 | 216591.5.5093.peg | -
Alanine Racemase | L-alanine ⇌ D-alanine | cytosol | 5.1.1.1 | 216591.5.2193.peg or 216591.5.4932.peg | -
D-alanine--D-alanine ligase (EC 6.3.2.4) | 2 D-alanine + ATP → ADP + D-Alanyl-D-alanine + H+ + phosphate | cytosol | 6.3.2.4 | - | -
D-Amino acid dehydrogenase | D-alanine + FAD + H2O → FADH2 + Ammonium + Pyruvate | cytosol | 1.4.99.1 | QU43_RS51310 or QU43_RS37995 or WP_006486941.1 | -
L-Asparagine:hydroxylamine gamma-aspartyltransferase | L-asparagine + H+ + Hydroxylamine ⇌ L-Aspartylhydroxamate + Ammonium | cytosol | - | gltA | -
N-Acetyl-L-Aspartate Amidohydrolase | N-acetyl-L-aspartate(2-) + H2O → Acetate + L-aspartate | cytosol | 3.5.1.15 | pncA or QU43_RS46430 | -
Argininosuccinate Synthase | L-aspartate + ATP + L-citrulline → AMP + N(omega)-(L-Arginino)succinate + H+ + Diphosphate | cytosol | 6.3.4.5 | 216591.5.4451_23.peg | -
Argininosuccinate Lyase | N(omega)-(L-Arginino)succinate ⇌ L-arginine + Fumarate | cytosol | 4.3.2.1 | 216591.5.2730_26.peg or 216591.5.3486_25.peg or 216591.5.6986_26.peg or 216591.5.6989_26.peg | -
L-aspartase | L-aspartate → Fumarate + Ammonium | cytosol | 4.3.1.1 | aspA or QU43_RS60305 | -
Aspartate Transaminase | 2-Oxoglutarate + L-aspartate ⇌ L-glutamate + Oxaloacetate | cytosol | 2.6.1.1 | 216591.5.1560.peg or 216591.5.2405.peg or 216591.5.2420.peg or 216591.5.2554.peg or 216591.5.4216.peg or 216591.5.4912.peg or 216591.5.5013.peg or 216591.5.5122.peg or 216591.5.5475.peg or 216591.5.55.peg or 216591.5.5540.peg or 216591.5.5847.peg or 216591.5.6120.peg or 216591.5.6261.peg | -
L-Asparagine Amidohydrolase / Cyanoamino Acid Metabolism / Nitrogen Metabolism Ec:3.5.1.1 Ec:3.5.1.38 | L-asparagine + H2O → L-aspartate + Ammonium | cytosol | 3.5.1.38 | 216591.5.2028_15.peg | -

Subsystem: Alanine and aspartate metabolism